Organism: Lonicera japonica
Source: MapMan bin assignment (PLAZA 5.0)

Genes assigned to this bin (4):
Lj1P193T24, Lj2A1028T34, Lj2P111T57, Lj3A981T70

MapMan bin: Protein biosynthesis > ribosome biogenesis > large ribosomal subunit (LSU) > LSU proteome > component RPL12
Identifier: 17.1.2.1.12
Parent bin: Protein biosynthesis > ribosome biogenesis > large ribosomal subunit (LSU) > LSU proteome
